# Cell cycle organisation > germline development > male germ cell division > regulatory factor (DAZ)

Organism: Lolium perenne
Source: MapMan bin assignment (PLAZA 5.0)

Genes assigned to this bin (1):
- V3.Lp_chr1_0G8568

Identifier: 13.7.1.2
Parent bin: Cell cycle organisation > germline development > male germ cell division
